Organism: Helianthus annuus
Source: MapMan bin assignment (PLAZA 5.0)

Genes assigned to this bin (1):
- HanXRQChr17g0553851

MapMan bin: Multi-process regulation > circadian clock system > circadian clock regulator (FIO1)
Identifier: 27.1.8
Parent bin: Multi-process regulation > circadian clock system
